One subsystem of 16bestgem Pythium ultimum, a genome-scale metabolic model of Globisporangium ultimum: 4 reactions and 16 genes.

1. RXN-16094
   malonyl-CoA + linoleoyl-CoA + H+ -> (11Z,14Z)-3-oxoicosadienoyl-CoA + CO2 + CoA  (cytosol)
   Genes: (PYU1_T009356 and PYU1_T006548) or (PYU1_T000403) or (PYU1_T013462) or (PYU1_T009911 and PYU1_T010362) or (PYU1_T009356 and PYU1_T000403 and PYU1_T006548) or (PYU1_T008801)

2. RXN-16095
   (11Z,14Z)-3-oxoicosadienoyl-CoA + NADPH + H+ -> (3R,11Z,14Z)-3-hydroxyicosadienoyl-CoA + NADP+  (cytosol)
   Genes: (PYU1_T012767) or (PYU1_T004641 and PYU1_T004642 and PYU1_T004640)

3. RXN-16096
   (3R,11Z,14Z)-3-hydroxyicosadienoyl-CoA -> (2E,11Z,14Z)-icosatrienoyl-CoA + H2O  (cytosol)
   Genes: PYU1_T014262

4. RXN-16097
   (2E,11Z,14Z)-icosatrienoyl-CoA + NADPH + H+ -> (11Z,14Z)-icosadienoyl-CoA + NADP+  (cytosol)
   Genes: (PYU1_T011497) or (PYU1_T012420) or (PYU1_T012418) or (PYU1_T001720)

Subsystem: arachidonate biosynthesis V (8-detaturase, mammals)